Organism: Brunnivagina elsteri CCALA 953. Proteins placed by automatic annotation (unreviewed entries).

Member: molybdopterin molybdotransferase (EC 2.10.1.1). Genes: CK510_06865 (A0A2A2TM31)
  adenylyl-molybdopterin + molybdate = Mo-molybdopterin + AMP + H(+) [RHEA:35047]
Member: cyclic pyranopterin monophosphate synthase (EC 4.6.1.17). Genes: moaC (CK510_13850, A0A2A2TII6)
  (8S)-3',8-cyclo-7,8-dihydroguanosine 5'-triphosphate = cyclic pyranopterin phosphate + diphosphate [RHEA:49580]
Other members. Genes: CK510_14975 (A0A2A2THU6), moaD (CK510_08325, A0A2A2TLG4)

Pathway: molybdopterin biosynthesis (cofactor biosynthesis) in Brunnivagina elsteri CCALA 953.
